# Other glycan degradation - Ruania halotolerans
KEGG pathway rhal00511
Organism: Ruania halotolerans (Prokaryotes > Bacteria > Actinomycetota > Ruania)
The steps and any description are KEGG's general ones. This genome's genes are matched to them by orthology.
Class: Metabolism > Glycan biosynthesis and metabolism

Genes
LQF10_01300: alpha-L-fucosidase [K01206; EC 3.2.1.51]
LQF10_01470: hypothetical protein [K01192; EC 3.2.1.25]
LQF10_03535: alpha-L-fucosidase [K01206; EC 3.2.1.51]
LQF10_03960: alpha-L-fucosidase [K01206; EC 3.2.1.51]
LQF10_04390: beta-N-acetylhexosaminidase [K12373; EC 3.2.1.52]
LQF10_08135: glycosyl hydrolase-related protein [K01191; EC 3.2.1.24]
LQF10_08760: glycosyl hydrolase-related protein [K01191; EC 3.2.1.24]
LQF10_08780: alpha-mannosidase [K01191; EC 3.2.1.24]
LQF10_13575: glycoside hydrolase family 2 protein [K01192; EC 3.2.1.25]
LQF10_14435: glycosyl hydrolase-related protein [K01191; EC 3.2.1.24]
LQF10_14745: DUF4981 domain-containing protein [K01190; EC 3.2.1.23]
LQF10_14770: glycoside hydrolase family 95 protein [K15923; EC 3.2.1.51]
LQF10_16350: DUF4981 domain-containing protein [K01190; EC 3.2.1.23]
LQF10_16370: alpha-L-fucosidase [K01206; EC 3.2.1.51]
LQF10_17160: DUF4982 domain-containing protein [K01190; EC 3.2.1.23]
LQF10_17205: DUF4981 domain-containing protein [K01190; EC 3.2.1.23]
LQF10_17495: alpha-L-fucosidase [K01206; EC 3.2.1.51]
LQF10_18030: DUF4981 domain-containing protein [K01190; EC 3.2.1.23]
